Aminoacyl-tRNA biosynthesis - Pseudomonas inefficax
KEGG pathway pix00970
Organism: Pseudomonas inefficax (Prokaryotes > Bacteria > other Gammaproteobacteria > Pseudomonas)
Projected from a reference pathway through KEGG orthologs, so not all of it need apply to this organism.
Only part of this genome's gene assignments is listed here.
Class: Genetic Information Processing > Translation

## Reactions
  L-Tyrosine => L-Tyrosyl-tRNA(Tyr). ATP + L-Tyrosine + tRNA(Tyr) <=> AMP + Diphosphate + L-Tyrosyl-tRNA(Tyr) (R02918, EC 6.1.1.1). Catalysed by tyrosyl-tRNA synthetase: tyrS (RIN61_14005).
  L-Alanine => L-Alanyl-tRNA. ATP + L-Alanine + tRNA(Ala) <=> AMP + Diphosphate + L-Alanyl-tRNA (R03038, EC 6.1.1.7). Catalysed by alanyl-tRNA synthetase: alaS (RIN61_04085).
  L-Arginine => L-Arginyl-tRNA(Arg). ATP + L-Arginine + tRNA(Arg) <=> AMP + Diphosphate + L-Arginyl-tRNA(Arg) (R03646, EC 6.1.1.19). Catalysed by arginyl-tRNA synthetase: argS (RIN61_10250).
  L-Asparagine => L-Asparaginyl-tRNA(Asn). ATP + L-Asparagine + tRNA(Asn) <=> AMP + Diphosphate + L-Asparaginyl-tRNA(Asn) (R03648, EC 6.1.1.22). Catalysed by asparaginyl-tRNA synthetase: RIN61_12730.
  L-Asparaginyl-tRNA(Asn) => L-Aspartyl-tRNA(Asn). L-Asparaginyl-tRNA(Asn) + L-Glutamate + Orthophosphate + ADP <=> L-Aspartyl-tRNA(Asn) + L-Glutamine + ATP + H2O (R04212, EC 6.3.5.6). Catalysed by aspartyl-tRNA(Asn)/glutamyl-tRNA(Gln) amidotransferase subunit A: RIN61_15005; aspartyl-tRNA(Asn)/glutamyl-tRNA(Gln) amidotransferase subunit B: gatB (RIN61_16450); aspartyl-tRNA(Asn)/glutamyl-tRNA(Gln) amidotransferase subunit C: gatC (RIN61_16460).
  L-Cysteine => L-Cysteinyl-tRNA(Cys). ATP + L-Cysteine + tRNA(Cys) <=> AMP + Diphosphate + L-Cysteinyl-tRNA(Cys) (R03650, EC 6.1.1.16). Catalysed by cysteinyl-tRNA synthetase: cysS (RIN61_24535).
  L-Glutamine => Glutaminyl-tRNA. ATP + L-Glutamine + tRNA(Gln) <=> AMP + Diphosphate + Glutaminyl-tRNA (R03652, EC 6.1.1.18). Catalysed by glutaminyl-tRNA synthetase: RIN61_24530.
  Glutaminyl-tRNA => L-Glutamyl-tRNA(Gln). Glutaminyl-tRNA + L-Glutamate + Orthophosphate + ADP <=> L-Glutamyl-tRNA(Gln) + L-Glutamine + ATP + H2O (R03905, EC 6.3.5.7). Catalysed by aspartyl-tRNA(Asn)/glutamyl-tRNA(Gln) amidotransferase subunit A: RIN61_15005; aspartyl-tRNA(Asn)/glutamyl-tRNA(Gln) amidotransferase subunit B: gatB; aspartyl-tRNA(Asn)/glutamyl-tRNA(Gln) amidotransferase subunit C: gatC.
  Glycine => Glycyl-tRNA(Gly). ATP + Glycine + tRNA(Gly) <=> AMP + Diphosphate + Glycyl-tRNA(Gly) (R03654, EC 6.1.1.14). Catalysed by glycyl-tRNA synthetase alpha chain: glyQ (RIN61_11880); glycyl-tRNA synthetase beta chain: glyS (RIN61_11875).
  L-Histidine => L-Histidyl-tRNA(His). ATP + L-Histidine + tRNA(His) <=> AMP + Diphosphate + L-Histidyl-tRNA(His) (R03655, EC 6.1.1.21). Catalysed by histidyl-tRNA synthetase: hisS (RIN61_16250).
  L-Isoleucine => L-Isoleucyl-tRNA(Ile). ATP + L-Isoleucine + tRNA(Ile) <=> AMP + Diphosphate + L-Isoleucyl-tRNA(Ile) (R03656, EC 6.1.1.5). Catalysed by isoleucyl-tRNA synthetase: ileS (RIN61_14955).
  L-Leucine => L-Leucyl-tRNA. ATP + L-Leucine + tRNA(Leu) <=> AMP + Diphosphate + L-Leucyl-tRNA (R03657, EC 6.1.1.4). Catalysed by leucyl-tRNA synthetase: leuS (RIN61_08710).
  L-Lysine => L-Lysyl-tRNA. ATP + L-Lysine + tRNA(Lys) <=> AMP + Diphosphate + L-Lysyl-tRNA (R03658, EC 6.1.1.6). Catalysed by lysyl-tRNA synthetase, class II: lysS (RIN61_17265).
  L-Methionine => L-Methionyl-tRNA. ATP + L-Methionine + tRNA(Met) <=> AMP + Diphosphate + L-Methionyl-tRNA (R03659, EC 6.1.1.10). Catalysed by methionyl-tRNA synthetase: metG (RIN61_05800).
  L-Methionyl-tRNA + 10-Formyltetrahydrofolate <=> Tetrahydrofolate + N-Formylmethionyl-tRNA (R03940, EC 2.1.2.9). Catalysed by methionyl-tRNA formyltransferase: fmt (RIN61_11910).
  L-Phenylalanine => L-Phenylalanyl-tRNA(Phe). ATP + L-Phenylalanine + tRNA(Phe) <=> AMP + Diphosphate + L-Phenylalanyl-tRNA(Phe) (R03660, EC 6.1.1.20). Catalysed by phenylalanyl-tRNA synthetase alpha chain: pheS (RIN61_21595); phenylalanyl-tRNA synthetase beta chain: pheT (RIN61_21600).
  L-Proline => L-Prolyl-tRNA(Pro). ATP + L-Proline + tRNA(Pro) <=> AMP + Diphosphate + L-Prolyl-tRNA(Pro) (R03661, EC 6.1.1.15). Catalysed by prolyl-tRNA synthetase: RIN61_05095.
  L-Serine => L-Seryl-tRNA(Ser). ATP + L-Serine + tRNA(Ser) <=> AMP + Diphosphate + L-Seryl-tRNA(Ser) (R03662, EC 6.1.1.11). Catalysed by seryl-tRNA synthetase: serS (RIN61_02085).
  L-Threonine => L-Threonyl-tRNA(Thr). ATP + L-Threonine + tRNA(Thr) <=> AMP + Diphosphate + L-Threonyl-tRNA(Thr) (R03663, EC 6.1.1.3). Catalysed by threonyl-tRNA synthetase: thrS (RIN61_21575).
  L-Tryptophan => L-Tryptophanyl-tRNA(Trp). ATP + L-Tryptophan + tRNA(Trp) <=> AMP + Diphosphate + L-Tryptophanyl-tRNA(Trp) (R03664, EC 6.1.1.2). Catalysed by tryptophanyl-tRNA synthetase: RIN61_06985.
  L-Valine => L-Valyl-tRNA(Val). ATP + L-Valine + tRNA(Val) <=> AMP + Diphosphate + L-Valyl-tRNA(Val) (R03665, EC 6.1.1.9). Catalysed by valyl-tRNA synthetase: RIN61_16665.
  L-Aspartate => L-Aspartyl-tRNA(Asp). tRNA(Asp) + L-Aspartate + ATP <=> L-Aspartyl-tRNA(Asp) + Diphosphate + AMP (R05577, EC 6.1.1.12). Catalysed by aspartyl-tRNA synthetase: aspS (RIN61_05055).
  L-Glutamate => L-Glutamyl-tRNA(Glu). tRNA(Glu) + L-Glutamate + ATP <=> L-Glutamyl-tRNA(Glu) + Diphosphate + AMP (R05578, EC 6.1.1.17). Catalysed by glutamyl-tRNA synthetase: gltX (RIN61_19180).
  L-Serine => L-Seryl-tRNA(Sec). ATP + L-Serine + tRNA(Sec) <=> AMP + Diphosphate + L-Seryl-tRNA(Sec) (R08218, EC 6.1.1.11). Catalysed by seryl-tRNA synthetase: serS.
  L-Seryl-tRNA(Sec) => L-Selenocysteinyl-tRNA(Sec). L-Seryl-tRNA(Sec) + Selenophosphoric acid <=> L-Selenocysteinyl-tRNA(Sec) + Orthophosphate (R08219, EC 2.9.1.1). Catalysed by L-seryl-tRNA(Ser) seleniumtransferase: selA (RIN61_14335).

## Other genes on the map
  RIN61_07695: tRNA-Ile [K14227]
  RIN61_13245: tRNA-Phe [K14231]
  RIN61_14070: tRNA-Trp [K14235]
